Organism: Cucumis sativus. PlantSEED functional roles with their genes and reactions; genes were assigned by protein similarity to curated Arabidopsis enzymes.

Glycerol-3-phosphate dehydrogenase [NAD+] (EC 1.1.1.8)
  genes: Cucsa.143860.1, Cucsa.018060.1, Cucsa.317660.1, Cucsa.011050.1
  NAD + Glycerol-3-phosphate <=> NADH + H+ + Glycerone-phosphate
Glycerol-3-phosphate acyltransferase (EC 2.3.1.15)
  genes: Cucsa.099550.1, Cucsa.204890.1, Cucsa.185470.1, Cucsa.312830.1
  Glycerol-3-phosphate + Acyl-[acyl-carrier protein] <=> ACP + ACYL-SN-GLYCEROL-3P
  Glycerol-3-phosphate + Palmitoyl-CoA <=> CoA + 1-Palmitoylglycerol 3-phosphate
  Glycerol-3-phosphate + strcoa <=> CoA + 1-octadecanoyl-sn-glycerol 3-phosphate
1-acyl-sn-glycerol-3-phosphate acyltransferase (EC 2.3.1.51)
  genes: Cucsa.159690.1, Cucsa.143410.1, Cucsa.336840.1, Cucsa.232400.1, Cucsa.240230.1, Cucsa.232320.1, Cucsa.089260.1, Cucsa.274350.1, Cucsa.323310.1
  Acyl-[acyl-carrier protein] + ACYL-SN-GLYCEROL-3P <=> ACP + L-PHOSPHATIDATE
  Palmitoyl-CoA + 1-Palmitoylglycerol 3-phosphate <=> CoA + dipalmitoyl phosphatidate
Phosphatidate cytidylyltransferase (EC 2.7.7.41)
  genes: Cucsa.120610.1, Cucsa.044800.1, Cucsa.008070.1
  CTP + H+ + dipalmitoyl phosphatidate <=> PPi + CDP-1,2-dipalmitoylglycerol
  CTP + H+ + 1,2-(9Z-octadecenoyl)-sn-glycero-3-phosphate <=> PPi + CDP-1,2-dioctadecenoylglycerol
CDP-diacylglycerol--glycerol-3-phosphate 3-phosphatidyltransferase (EC 2.7.8.5)
  genes: Cucsa.165860.1
  Glycerol-3-phosphate + CDP-1,2-dipalmitoylglycerol <=> CMP + H+ + 1,2-dipalmitoyl-phosphatidylglycerol-phosphate
  Glycerol-3-phosphate + CDP-1-18:1(9Z)-2-16:0-glycerol <=> CMP + H+ + phosphatidylglycerophosphate (1-18:1(9Z), 2-16:1)

PlantSEED subsystem: Phosphatidylglycerol biosynthesis.
Class: Lipids
MetaCyc pathways covered: CDP-diacylglycerol biosynthesis I; CDP-diacylglycerol biosynthesis II; phosphatidylglycerol biosynthesis I (plastidic); phosphatidylglycerol biosynthesis II (non-plastidic)